Clusters of the STRING functional association network
Organism: Bacteroides uniformis

Mixed, incl. Pyridoxine biosynthesis, and LicD family: mepA_3, CUP47813.1, mip, CUP47880.1, CUP47895.1, serA, serC, yejM, pdxB, CUQ10678.1, CUQ10698.1, mshA_4, CUQ10762.1, ycbG
Mixed, incl. L-serine biosynthetic process, and NADPH-dependent FMN reductase-like: mepA_3, CUP47813.1, mip, CUP47880.1, CUP47895.1, serA, serC
Mixed, incl. LicD family, and Pyridoxine biosynthesis: pdxB, CUQ10678.1, CUQ10698.1, mshA_4, CUQ10762.1, ycbG
Mixed, incl. Protein of unknown function DUF3244, and Translational elongation: CUP90199.1, CUP90217.1, CUP90240.1, CUP90263.1, smpB
Mixed, incl. BspA type Leucine rich repeat region (6 copies), and TAT protein transport complex: CUP72406.1, mepA_5, CUP83998.1, tatA, tatC, gph, CUQ17506.1, rsmI_1, ald, CUQ24662.1, CUQ24684.1, CUQ24709.1, CUQ24728.1, CUQ24747.1, CUQ24780.1, pepDA, CUQ28645.1, CUQ28657.1, CUQ28669.1, CUQ28681.1, alr
Mixed, incl. TAT protein transport complex, and Alanine metabolic process: tatA, tatC, ald, CUQ24662.1, CUQ24684.1, CUQ24709.1, CUQ24728.1, CUQ24747.1, CUQ24780.1, pepDA, CUQ28645.1, CUQ28657.1, CUQ28669.1, CUQ28681.1, alr
Mixed, incl. Alanine metabolic process, and Domain of unknown function (DUF4842): ald, CUQ28645.1, CUQ28657.1, CUQ28669.1, CUQ28681.1, alr
BspA type Leucine rich repeat region, and Fimbrillin-like 1: CUQ24662.1, CUQ24684.1, CUQ24709.1, CUQ24728.1, CUQ24747.1
Mixed, incl. CMP kinase activity, and rRNA small subunit methyltransferase I: CUP72406.1, mepA_5, CUP83998.1, gph, CUQ17506.1, rsmI_1
Mostly uncharacterized, incl. Regulation of pH, and Natural resistance-associated macrophage protein: yadS, CUP45089.1, rarA, hprA, CUP45182.1, nhaA, CUP45340.1, CUP45365.1, mntH, CUP45464.1, CUP45488.1, CUP45553.1, CUP45586.1, glxK
Mixed, incl. Regulation of pH, and Natural resistance-associated macrophage protein: nhaA, CUP45340.1, CUP45365.1, mntH, CUP45464.1, CUP45488.1
Mixed, incl. DNA polymerase III, clamp loader complex, gamma/delta/delta subunit, C-terminal, and D-isomer specific 2-hydroxyacid dehydrogenase, NAD-binding domain conserved site: CUP45089.1, rarA, hprA, CUP45182.1, glxK
Mixed, incl. Alanine racemase, N-terminal, and Inosine triphosphate pyrophosphatase-like: nfrA1_2, CUP97889.1, CUP97908.1, maf, CUQ23588.1, CUQ23677.1
Mostly uncharacterized, incl. TPR repeat, and Membrane organization: CUP27266.1, CUP43013.1, CUP43047.1, CUP61093.1, CUP61304.1, CUP64216.1, CUP64244.1, CUP67040.1, CUP68060.1, CUP68088.1, CUP69317.1, CUP79943.1, CUP81589.1, CUP83302.1, CUP85981.1, CUP88480.1, CUP89015.1, CUP89112.1, CUP89127.1, lptC, tlyC, CUP89188.1, rlmN, CUP89233.1, CUP89294.1, CUP89314.1, CUP89353.1, CUP89375.1, CUP89403.1, CUP96818.1, CUP97848.1, CUP97968.1, CUP97992.1, CUP98577.1, CUP98602.1, CUQ02830.1, CUQ03606.1, CUQ04403.1, CUQ04780.1, CUQ05055.1, CUQ10271.1, CUQ10295.1, CUQ12807.1, CUQ17572.1, CUQ19633.1, truA, CUQ19702.1, CUQ19758.1, CUQ20275.1, CUQ21907.1, rpoE_7, CUQ21946.1, CUQ24361.1, CUQ25277.1, CUQ27545.1, CUQ28086.1, CUQ29869.1
Mostly uncharacterized, incl. TPR repeat, and NigD-like N-terminal OB domain: CUP27266.1, CUP43013.1, CUP43047.1, CUP61093.1, CUP61304.1, CUP64216.1, CUP64244.1, CUP67040.1, CUP68060.1, CUP68088.1, CUP69317.1, CUP79943.1, CUP81589.1, CUP83302.1, CUP85981.1, CUP88480.1, CUP89015.1, CUP89403.1, CUP96818.1, CUP97848.1, CUP97968.1, CUP97992.1, CUP98577.1, CUP98602.1, CUQ02830.1, CUQ03606.1, CUQ04403.1, CUQ04780.1, CUQ05055.1, CUQ10271.1, CUQ10295.1, CUQ12807.1, CUQ17572.1, CUQ19633.1, truA, CUQ19702.1, CUQ19758.1, CUQ20275.1, CUQ21907.1, rpoE_7, CUQ21946.1, CUQ24361.1, CUQ25277.1, CUQ27545.1, CUQ28086.1, CUQ29869.1
Mostly uncharacterized, incl. TPR repeat, and NigD-like N-terminal OB domain: CUP27266.1, CUP43013.1, CUP43047.1, CUP61093.1, CUP61304.1, CUP64216.1, CUP64244.1, CUP67040.1, CUP68060.1, CUP68088.1, CUP69317.1, CUP79943.1, CUP81589.1, CUP83302.1, CUP85981.1, CUP88480.1, CUP89015.1, CUP89403.1, CUP96818.1, CUP97848.1, CUP97968.1, CUP97992.1, CUP98577.1, CUP98602.1, CUQ02830.1, CUQ03606.1, CUQ04403.1, CUQ04780.1, CUQ05055.1, CUQ10271.1, CUQ10295.1, CUQ12807.1, CUQ17572.1, CUQ20275.1, CUQ21907.1, CUQ24361.1, CUQ25277.1, CUQ27545.1, CUQ28086.1, CUQ29869.1
Mostly uncharacterized, incl. Outer membrane protein beta-barrel domain, and Protein insertion into membrane: CUP43013.1, CUP43047.1, CUP61093.1, CUP61304.1, CUP64216.1, CUP64244.1, CUP67040.1, CUP69317.1, CUP79943.1, CUP81589.1, CUP83302.1, CUP88480.1, CUP89403.1, CUP96818.1, CUP98577.1, CUP98602.1, CUQ02830.1, CUQ04403.1, CUQ10271.1, CUQ10295.1, CUQ12807.1, CUQ20275.1, CUQ24361.1, CUQ27545.1
Mostly uncharacterized, incl. Outer membrane protein beta-barrel domain, and Carbohydrate-binding-like fold: CUP43013.1, CUP43047.1, CUP61304.1, CUP64216.1, CUP64244.1, CUP67040.1, CUP81589.1, CUP83302.1, CUP88480.1, CUQ02830.1, CUQ04403.1, CUQ10271.1, CUQ10295.1, CUQ12807.1, CUQ20275.1, CUQ24361.1
Mixed, incl. Outer membrane protein beta-barrel domain, and Sodium Bile acid symporter family: CUP43013.1, CUP43047.1, CUP61304.1, CUP64216.1, CUP64244.1, CUP81589.1, CUP83302.1, CUQ02830.1, CUQ04403.1, CUQ12807.1, CUQ20275.1
Mixed, incl. Protein of unknown function DUF4270, and Sporulation-like domain superfamily: CUP61304.1, CUP81589.1, CUQ02830.1, CUQ04403.1, CUQ12807.1, CUQ20275.1
Mixed, incl. Tetratricopeptide repeat, and malonyl-CoA metabolic process: CUP61093.1, CUP69317.1, CUP79943.1, CUP89403.1, CUP96818.1, CUQ27545.1
Mixed, incl. NigD-like N-terminal OB domain, and Iron ion transmembrane transport: CUP68060.1, CUP68088.1, CUP85981.1, CUP89015.1, CUP97848.1, CUQ03606.1, CUQ05055.1, CUQ17572.1, CUQ21907.1, CUQ25277.1, CUQ28086.1, CUQ29869.1
Mixed, incl. Iron ion transmembrane transport, and Outer membrane-bounded periplasmic space: CUP68060.1, CUP68088.1, CUP85981.1, CUP89015.1, CUQ17572.1, CUQ28086.1
Mixed, incl. Lipid transporter activity, and Coenzyme PQQ synthesis protein D: CUP89112.1, CUP89127.1, lptC, tlyC, CUP89188.1, rlmN, CUP89233.1, CUP89294.1, CUP89314.1, CUP89353.1, CUP89375.1
Mixed, incl. Coenzyme PQQ synthesis protein D, and tRNA (adenine) methyltransferase activity: rlmN, CUP89233.1, CUP89294.1, CUP89314.1, CUP89353.1, CUP89375.1
Lipid transporter activity, and PPIC-type PPIASE domain: CUP89112.1, CUP89127.1, lptC, tlyC, CUP89188.1
Mixed, incl. PP-loop family, and Tetratricopeptide repeat: CUQ00797.1, CUQ00818.1, CUQ00837.1, ttcA, CUQ00929.1
Mixed, incl. Thioredoxin-like fold, and Peptidase M56: CUP43072.1, CUP69346.1, CUP79655.1, blaI, CUQ12216.1, nreC_1, CUQ18597.1, mecI, CUQ18637.1, CUQ18654.1, dsbE
Mixed, incl. Redoxin, and Peptidase M56: nreC_1, CUQ18597.1, mecI, CUQ18637.1, CUQ18654.1, dsbE
Thioredoxin-like, and Peptidase M56: CUP43072.1, CUP69346.1, CUP79655.1, blaI, CUQ12216.1
Mixed, incl. Membrane organization, and ABC transporters: CUP26657.1, rssA_1, CUP27696.1, lptG, CUP36080.1, CUP36135.1, CUP36172.1, lspA, yocK, CUP38584.1, CUP41680.1, bamD, CUP53840.1, CUP54121.1, CUP54147.1, RecX, bamA, CUP61380.1, lolD_2, CUP62767.1, CUP65609.1, CUP65789.1, CUP69170.1, lolE_1, CUP72472.1, lptB_2, prsA3, CUP78154.1, surA, CUP78208.1, CUP78234.1, CUP83562.1, CUP87043.1, CUP91411.1, CUQ03628.1, ugl_1-2, lepB_2-2, lepB_1, CUQ10488.1, CUQ12690.1, CUQ13523.1, lepB_2, lolE_2
Mixed, incl. Membrane organization, and Cis-trans isomerase activity: CUP26657.1, rssA_1, CUP27696.1, lptG, CUP36080.1, CUP38584.1, CUP41680.1, bamD, CUP53840.1, CUP54121.1, CUP54147.1, RecX, bamA, CUP61380.1, CUP62767.1, CUP65609.1, CUP65789.1, CUP69170.1, CUP72472.1, lptB_2, prsA3, CUP78154.1, surA, CUP78208.1, CUP78234.1, CUP83562.1, CUP87043.1, CUP91411.1, CUQ03628.1, CUQ10488.1, CUQ12690.1, CUQ13523.1
Mixed, incl. Membrane organization, and Permease LptG/LptF-related: CUP26657.1, CUP27696.1, lptG, CUP36080.1, CUP38584.1, CUP41680.1, bamD, CUP53840.1, CUP54121.1, CUP54147.1, RecX, bamA, CUP61380.1, CUP62767.1, CUP65609.1, CUP65789.1, CUP69170.1, CUP72472.1, lptB_2, CUP83562.1, CUP87043.1, CUP91411.1, CUQ03628.1, CUQ10488.1, CUQ12690.1, CUQ13523.1
Mostly uncharacterized, incl. Reproduction, and Regulation of response to stress: CUP26657.1, CUP27696.1, CUP36080.1, CUP38584.1, CUP53840.1, CUP54147.1, RecX, CUP62767.1, CUP65609.1, CUP87043.1, CUP91411.1, CUQ03628.1, CUQ10488.1
Mixed, incl. Reproduction, and Protein of unknown function DUF3078: CUP26657.1, CUP36080.1, CUP38584.1, CUP53840.1, CUP65609.1, CUQ03628.1
Mixed, incl. Acid-thiol ligase activity, and Endodeoxyribonuclease complex: CUP27696.1, CUP54147.1, CUP87043.1, CUP91411.1, CUQ10488.1
Mixed, incl. Permease LptG/LptF-related, and Membrane organization: lptG, CUP41680.1, bamD, CUP54121.1, bamA, CUP61380.1, CUP65789.1, CUP69170.1, CUP72472.1, lptB_2, CUP83562.1, CUQ12690.1, CUQ13523.1
Membrane organization, and Serine-type endopeptidase activity: bamD, bamA, CUP61380.1, CUP69170.1, CUP72472.1, CUP83562.1
Peptidyl-prolyl cis-trans isomerase, PpiC-type, and Lipid binding: prsA3, CUP78154.1, surA, CUP78208.1, CUP78234.1
Mixed, incl. Peptidase S26, and Alginate lyase: lolD_2, lolE_1, ugl_1-2, lepB_2-2, lepB_1, lepB_2, lolE_2
